Aromatic Compound degradation in Chryseobacterium caeni DSM 17710
Subsystem of EMBL GEMs Chryseobacterium caeni DSM 17710, a genome-scale metabolic model of Chryseobacterium caeni DSM 17710. It holds 3 reactions and 1 gene.
The model file names no subsystems; reactions are grouped by the subsystem or pathway that their identifiers have in BiGG, VMH, KEGG or MetaCyc, so a group may be only a fragment of its pathway.

1. P-cresol methylhydroxylase / 4-hydroxybenzyl alcohol dehydrogenase(membrane bound, enzyme)
   Menaquinone 8 [cytosol] + 4-Hydroxy-benzyl alcohol [periplasm] -> Menaquinol 8 [cytosol] + 4-Hydroxybenzaldehyde [periplasm]

2. Succinyl:benzoate CoA transferase
   4 H+ + Succinyl-CoA + Benzoate <-> Succinate + Benzoyl-CoA  (cytosol)
   Genes: WP_027384239.1

3. Succinyl:4-hydroxybenzoate CoA transferase
   4-Hydroxybenzoate + Succinyl-CoA <-> Succinate + 4 hydroxybenoyl CoA  (cytosol)
   Genes: WP_027384239.1